Organism: Quercus lobata
Source: MapMan bin assignment (PLAZA 5.0)

Genes assigned to this bin (2):
- LOC115954136 (ubiquitin-60S ribosomal protein L40)
- LOC115960687 (ubiquitin-60S ribosomal protein L40-2)

MapMan bin: Protein biosynthesis > ribosome biogenesis > large ribosomal subunit (LSU) > LSU proteome > component RPL40
Identifier: 17.1.2.1.43
Parent bin: Protein biosynthesis > ribosome biogenesis > large ribosomal subunit (LSU) > LSU proteome
